Fatty acid biosynthesis - Actinomyces massiliensis
KEGG pathway amas00061
Organism: Actinomyces massiliensis (Prokaryotes > Bacteria > Actinomycetota > Actinomyces)
Genes are placed on KEGG's reference pathway by orthology. The organism may not use every step.
Class: Metabolism > Lipid metabolism

Fatty acid biosynthesis, elongation (module M00083, complete in this genome):
Step 1: Acetyl-[acyl-carrier protein] + Malonyl-[acyl-carrier protein] => Acetoacetyl-[acp]. Acetyl-[acyl-carrier protein] + Malonyl-[acyl-carrier protein] <=> Acetoacetyl-[acp] + CO2 + Acyl-carrier protein (R04355, EC 2.3.1.179, 2.3.1.-). Catalysed by 3-oxoacyl-[acyl-carrier-protein] synthase II: QU670_09380; fatty acid synthase, bacteria type: QU670_08650.
Step 2: Acetoacetyl-[acp] <=> (3R)-3-Hydroxybutanoyl-[acyl-carrier protein]. (3R)-3-Hydroxybutanoyl-[acyl-carrier protein] + NADP+ <=> Acetoacetyl-[acp] + NADPH + H+ (R04533, EC 1.1.1.100, 2.3.1.-). Catalysed by 3-oxoacyl-[acyl-carrier protein] reductase: QU670_07075, QU670_10300; fatty acid synthase, bacteria type: QU670_08650.
Step 3: (3R)-3-Hydroxybutanoyl-[acyl-carrier protein] <=> But-2-enoyl-[acyl-carrier protein]. (3R)-3-Hydroxybutanoyl-[acyl-carrier protein] <=> But-2-enoyl-[acyl-carrier protein] + H2O (R04428, EC 2.3.1.-). Catalysed by fatty acid synthase, bacteria type: QU670_08650.
Step 4: But-2-enoyl-[acyl-carrier protein] <=> Butyryl-[acp]. Butyryl-[acp] + NAD+ <=> But-2-enoyl-[acyl-carrier protein] + NADH + H+ (R04429, EC 2.3.1.-). Catalysed by fatty acid synthase, bacteria type: QU670_08650.
Step 5: Butyryl-[acp] + Malonyl-[acyl-carrier protein] => 3-Oxohexanoyl-[acp]. Butyryl-[acp] + Malonyl-[acyl-carrier protein] <=> 3-Oxohexanoyl-[acp] + CO2 + Acyl-carrier protein (R04952, EC 2.3.1.179, 2.3.1.-). Catalysed by 3-oxoacyl-[acyl-carrier-protein] synthase II: QU670_09380; fatty acid synthase, bacteria type: QU670_08650.
Step 6: 3-Oxohexanoyl-[acp] <=> (3R)-3-Hydroxyhexanoyl-[acyl-carrier protein]. (3R)-3-Hydroxyhexanoyl-[acyl-carrier protein] + NADP+ <=> 3-Oxohexanoyl-[acp] + NADPH + H+ (R04953, EC 1.1.1.100, 2.3.1.-). Catalysed by 3-oxoacyl-[acyl-carrier protein] reductase: QU670_07075, QU670_10300; fatty acid synthase, bacteria type: QU670_08650.
Step 7: (3R)-3-Hydroxyhexanoyl-[acyl-carrier protein] <=> trans-Hex-2-enoyl-[acp]. (3R)-3-Hydroxyhexanoyl-[acyl-carrier protein] <=> trans-Hex-2-enoyl-[acp] + H2O (R04954, EC 2.3.1.-). Catalysed by fatty acid synthase, bacteria type: QU670_08650.
Step 8: trans-Hex-2-enoyl-[acp] <=> Hexanoyl-[acp]. Hexanoyl-[acp] + NAD+ <=> trans-Hex-2-enoyl-[acp] + NADH + H+ (R04955, EC 2.3.1.-). Catalysed by fatty acid synthase, bacteria type: QU670_08650.
Step 9: Hexanoyl-[acp] + Malonyl-[acyl-carrier protein] => 3-Oxooctanoyl-[acp]. Hexanoyl-[acp] + Malonyl-[acyl-carrier protein] <=> 3-Oxooctanoyl-[acp] + CO2 + Acyl-carrier protein (R04957, EC 2.3.1.179, 2.3.1.-). Catalysed by 3-oxoacyl-[acyl-carrier-protein] synthase II: QU670_09380; fatty acid synthase, bacteria type: QU670_08650.
Step 10: 3-Oxooctanoyl-[acp] <=> (3R)-3-Hydroxyoctanoyl-[acyl-carrier protein]. (3R)-3-Hydroxyoctanoyl-[acyl-carrier protein] + NADP+ <=> 3-Oxooctanoyl-[acp] + NADPH + H+ (R04536, EC 1.1.1.100, 2.3.1.-). Catalysed by 3-oxoacyl-[acyl-carrier protein] reductase: QU670_07075, QU670_10300; fatty acid synthase, bacteria type: QU670_08650.
Step 11: (3R)-3-Hydroxyoctanoyl-[acyl-carrier protein] <=> trans-Oct-2-enoyl-[acp]. (3R)-3-Hydroxyoctanoyl-[acyl-carrier protein] <=> trans-Oct-2-enoyl-[acp] + H2O (R04537, EC 2.3.1.-). Catalysed by fatty acid synthase, bacteria type: QU670_08650.
Step 12: trans-Oct-2-enoyl-[acp] <=> Octanoyl-[acp]. Octanoyl-[acp] + NAD+ <=> trans-Oct-2-enoyl-[acp] + NADH + H+ (R04958, EC 2.3.1.-). Catalysed by fatty acid synthase, bacteria type: QU670_08650.
Step 13: Octanoyl-[acp] + Malonyl-[acyl-carrier protein] => 3-Oxodecanoyl-[acp]. Octanoyl-[acp] + Malonyl-[acyl-carrier protein] <=> 3-Oxodecanoyl-[acp] + CO2 + Acyl-carrier protein (R04960, EC 2.3.1.179, 2.3.1.-). Catalysed by 3-oxoacyl-[acyl-carrier-protein] synthase II: QU670_09380; fatty acid synthase, bacteria type: QU670_08650.
Step 14: 3-Oxodecanoyl-[acp] <=> (3R)-3-Hydroxydecanoyl-[acyl-carrier protein]. (3R)-3-Hydroxydecanoyl-[acyl-carrier protein] + NADP+ <=> 3-Oxodecanoyl-[acp] + NADPH (R04534, EC 1.1.1.100, 2.3.1.-). Catalysed by 3-oxoacyl-[acyl-carrier protein] reductase: QU670_07075, QU670_10300; fatty acid synthase, bacteria type: QU670_08650.
Step 15: (3R)-3-Hydroxydecanoyl-[acyl-carrier protein] <=> trans-Dec-2-enoyl-[acp]. (3R)-3-Hydroxydecanoyl-[acyl-carrier protein] <=> trans-Dec-2-enoyl-[acp] + H2O (R04535, EC 2.3.1.-). Catalysed by fatty acid synthase, bacteria type: QU670_08650.
Step 16: trans-Dec-2-enoyl-[acp] <=> Decanoyl-[acp]. Decanoyl-[acp] + NAD+ <=> trans-Dec-2-enoyl-[acp] + NADH + H+ (R04961, EC 2.3.1.-). Catalysed by fatty acid synthase, bacteria type: QU670_08650.
Step 17: Decanoyl-[acp] + Malonyl-[acyl-carrier protein] => 3-Oxododecanoyl-[acp]. Decanoyl-[acp] + Malonyl-[acyl-carrier protein] <=> 3-Oxododecanoyl-[acp] + CO2 + Acyl-carrier protein (R04963, EC 2.3.1.179, 2.3.1.-). Catalysed by 3-oxoacyl-[acyl-carrier-protein] synthase II: QU670_09380; fatty acid synthase, bacteria type: QU670_08650.
Step 18: 3-Oxododecanoyl-[acp] <=> (3R)-3-Hydroxydodecanoyl-[acyl-carrier protein]. (3R)-3-Hydroxydodecanoyl-[acyl-carrier protein] + NADP+ <=> 3-Oxododecanoyl-[acp] + NADPH + H+ (R04964, EC 1.1.1.100, 2.3.1.-). Catalysed by 3-oxoacyl-[acyl-carrier protein] reductase: QU670_07075, QU670_10300; fatty acid synthase, bacteria type: QU670_08650.
Step 19: (3R)-3-Hydroxydodecanoyl-[acyl-carrier protein] <=> trans-Dodec-2-enoyl-[acp]. (3R)-3-Hydroxydodecanoyl-[acyl-carrier protein] <=> trans-Dodec-2-enoyl-[acp] + H2O (R04965, EC 2.3.1.-). Catalysed by fatty acid synthase, bacteria type: QU670_08650.
Step 20: trans-Dodec-2-enoyl-[acp] <=> Dodecanoyl-[acyl-carrier protein]. Dodecanoyl-[acyl-carrier protein] + NAD+ <=> trans-Dodec-2-enoyl-[acp] + NADH + H+ (R04724, EC 2.3.1.-). Catalysed by fatty acid synthase, bacteria type: QU670_08650.
Step 21: Dodecanoyl-[acyl-carrier protein] + Malonyl-[acyl-carrier protein] => 3-Oxotetradecanoyl-[acp]. Dodecanoyl-[acyl-carrier protein] + Malonyl-[acyl-carrier protein] <=> 3-Oxotetradecanoyl-[acp] + CO2 + Acyl-carrier protein (R04726, EC 2.3.1.179, 2.3.1.-). Catalysed by 3-oxoacyl-[acyl-carrier-protein] synthase II: QU670_09380; fatty acid synthase, bacteria type: QU670_08650.
Step 22: 3-Oxotetradecanoyl-[acp] <=> (3R)-3-Hydroxytetradecanoyl-[acyl-carrier protein]. (3R)-3-Hydroxytetradecanoyl-[acyl-carrier protein] + NADP+ <=> 3-Oxotetradecanoyl-[acp] + NADPH + H+ (R04566, EC 1.1.1.100, 2.3.1.-). Catalysed by 3-oxoacyl-[acyl-carrier protein] reductase: QU670_07075, QU670_10300; fatty acid synthase, bacteria type: QU670_08650.
Step 23: (3R)-3-Hydroxytetradecanoyl-[acyl-carrier protein] <=> trans-Tetradec-2-enoyl-[acp]. (3R)-3-Hydroxytetradecanoyl-[acyl-carrier protein] <=> trans-Tetradec-2-enoyl-[acp] + H2O (R04568, EC 2.3.1.-). Catalysed by fatty acid synthase, bacteria type: QU670_08650.
Step 24: trans-Tetradec-2-enoyl-[acp] <=> Tetradecanoyl-[acp]. Tetradecanoyl-[acp] + NAD+ <=> trans-Tetradec-2-enoyl-[acp] + NADH + H+ (R04966, EC 2.3.1.-). Catalysed by fatty acid synthase, bacteria type: QU670_08650.
Step 25: Tetradecanoyl-[acp] + Malonyl-[acyl-carrier protein] => 3-Oxohexadecanoyl-[acp]. Tetradecanoyl-[acp] + Malonyl-[acyl-carrier protein] <=> 3-Oxohexadecanoyl-[acp] + CO2 + Acyl-carrier protein (R04968, EC 2.3.1.179, 2.3.1.-). Catalysed by 3-oxoacyl-[acyl-carrier-protein] synthase II: QU670_09380; fatty acid synthase, bacteria type: QU670_08650.
Step 26: 3-Oxohexadecanoyl-[acp] <=> (3R)-3-Hydroxypalmitoyl-[acyl-carrier protein]. (3R)-3-Hydroxypalmitoyl-[acyl-carrier protein] + NADP+ <=> 3-Oxohexadecanoyl-[acp] + NADPH + H+ (R04543, EC 1.1.1.100, 2.3.1.-). Catalysed by 3-oxoacyl-[acyl-carrier protein] reductase: QU670_07075, QU670_10300; fatty acid synthase, bacteria type: QU670_08650.
Step 27: (3R)-3-Hydroxypalmitoyl-[acyl-carrier protein] <=> trans-Hexadec-2-enoyl-[acp]. (3R)-3-Hydroxypalmitoyl-[acyl-carrier protein] <=> trans-Hexadec-2-enoyl-[acp] + H2O (R04544, EC 2.3.1.-). Catalysed by fatty acid synthase, bacteria type: QU670_08650.
Step 28: trans-Hexadec-2-enoyl-[acp] <=> Hexadecanoyl-[acp]. Hexadecanoyl-[acp] + NAD+ <=> trans-Hexadec-2-enoyl-[acp] + NADH + H+ (R04969, EC 2.3.1.-). Catalysed by fatty acid synthase, bacteria type: QU670_08650.

Fatty acid biosynthesis, initiation (module M00082, partly present):
Step 1: Acetyl-CoA <=> Malonyl-CoA. ATP + Acetyl-CoA + HCO3- <=> ADP + Orthophosphate + Malonyl-CoA (R00742, EC 6.4.1.2). Catalysed by acetyl-CoA/propionyl-CoA/long-chain acyl-CoA carboxylase, biotin carboxylase, biotin carboxyl carrier protein: QU670_08660.
Step 2: Malonyl-CoA => Malonyl-[acyl-carrier protein]. Malonyl-CoA + Acyl-carrier protein <=> CoA + Malonyl-[acyl-carrier protein] (R01626, EC 2.3.1.39, 2.3.1.-). Catalysed by [acyl-carrier-protein] S-malonyltransferase: QU670_01050; fatty acid synthase, bacteria type: QU670_08650.
Step 3: From the substrate of step 1: Acetyl-CoA => Acetyl-[acyl-carrier protein]. Acetyl-CoA + Acyl-carrier protein <=> CoA + Acetyl-[acyl-carrier protein] (R01624, EC 2.3.1.-). Catalysed by fatty acid synthase, bacteria type: QU670_08650.
Step 4: Acetyl-[acyl-carrier protein] + Malonyl-[acyl-carrier protein] => Acetoacetyl-[acp]. Reaction R04355 (QU670_09380, QU670_08650), as in step 1 of module M00083.

Further reactions:
- Hexadecanoic acid => Palmitoyl-CoA. ATP + Hexadecanoic acid + CoA <=> AMP + Palmitoyl-CoA + Diphosphate (R01280, EC 6.2.1.3). Catalysed by long-chain-fatty-acid---CoA ligase: QU670_04885, QU670_04890, QU670_04895, QU670_05540, QU670_05545.
- Acyl-[acyl-carrier protein] + Malonyl-[acyl-carrier protein] => 3-Oxoacyl-[acyl-carrier protein]. Acyl-[acyl-carrier protein] + Malonyl-[acyl-carrier protein] <=> 3-Oxoacyl-[acyl-carrier protein] + CO2 + Acyl-carrier protein (R02768, EC 2.3.1.179). Catalysed by 3-oxoacyl-[acyl-carrier-protein] synthase II: QU670_09380.
- 3-Oxoacyl-[acyl-carrier protein] <=> (3R)-3-Hydroxyacyl-[acyl-carrier protein]. (3R)-3-Hydroxyacyl-[acyl-carrier protein] + NADP+ <=> 3-Oxoacyl-[acyl-carrier protein] + NADPH + H+ (R02767, EC 1.1.1.100). Catalysed by 3-oxoacyl-[acyl-carrier protein] reductase: QU670_07075, QU670_10300.
- Hexadecanoyl-[acp] + Malonyl-[acyl-carrier protein] => 3-Oxostearoyl-[acp]. Hexadecanoyl-[acp] + Malonyl-[acyl-carrier protein] <=> 3-Oxostearoyl-[acp] + Acyl-carrier protein + CO2 (R07762, EC 2.3.1.179, 2.3.1.-). Catalysed by 3-oxoacyl-[acyl-carrier-protein] synthase II: QU670_09380; fatty acid synthase, bacteria type: QU670_08650.
- 3-Oxostearoyl-[acp] <=> (3R)-3-Hydroxyoctadecanoyl-[acyl-carrier protein]. 3-Oxostearoyl-[acp] + NADPH + H+ <=> (3R)-3-Hydroxyoctadecanoyl-[acyl-carrier protein] + NADP+ (R07763, EC 1.1.1.100, 2.3.1.-). Catalysed by 3-oxoacyl-[acyl-carrier protein] reductase: QU670_07075, QU670_10300; fatty acid synthase, bacteria type: QU670_08650.
- (3R)-3-Hydroxyoctadecanoyl-[acyl-carrier protein] <=> (2E)-Octadecenoyl-[acp]. (3R)-3-Hydroxyoctadecanoyl-[acyl-carrier protein] <=> (2E)-Octadecenoyl-[acp] + H2O (R07764, EC 2.3.1.-). Catalysed by fatty acid synthase, bacteria type: QU670_08650.
- (2E)-Octadecenoyl-[acp] <=> Octadecanoyl-[acyl-carrier protein]. (2E)-Octadecenoyl-[acp] + NADH + H+ <=> Octadecanoyl-[acyl-carrier protein] + NAD+ (R07765, EC 2.3.1.-). Catalysed by fatty acid synthase, bacteria type: QU670_08650.
- Hexadecanoyl-[acp] => Palmitoyl-CoA. Hexadecanoyl-[acp] + CoA <=> Palmitoyl-CoA + Acyl-carrier protein (R10700, EC 2.3.1.-). Catalysed by fatty acid synthase, bacteria type: QU670_08650.
- Long-chain fatty acid => Long-chain acyl-CoA. ATP + Long-chain fatty acid + CoA <=> AMP + Diphosphate + Long-chain acyl-CoA (R00390, EC 6.2.1.3). Catalysed by long-chain-fatty-acid---CoA ligase: QU670_04885, QU670_04890, QU670_04895, QU670_05540, QU670_05545.
- Malonyl-CoA + Acetyl-CoA => Long-chain acyl-CoA. Acetyl-CoA + n Malonyl-CoA + n NADPH + n NADH + 2n H+ <=> Long-chain acyl-CoA + n CoA + n CO2 + n NADP+ + n NAD+ + n H2O (R12328, EC 2.3.1.-). Catalysed by fatty acid synthase, bacteria type: QU670_08650.

Other genes on the map:
- QU670_09375: phosphopantetheine-binding protein [K02078]

Modules complete in this genome:
- beta-Oxidation, acyl-CoA synthesis (M00086)
- Fatty acid biosynthesis, elongation (M00083)
